DNA replication in Aspergillus caelatus

Class: Genetic information processing. Proteins placed by automatic annotation (unreviewed entries).

Member: ribonucleoside-diphosphate reductase (EC 1.17.4.1). Genes: BDV27DRAFT_22071 (A0A5N6ZXY3)
  a 2'-deoxyribonucleoside 5'-diphosphate + [thioredoxin]-disulfide + H2O = a ribonucleoside 5'-diphosphate + [thioredoxin]-dithiol [RHEA:23252]
